EMBL GEMs Flavobacterium rivuli WB 3 3 2 DSM 21788: Transport, Outer Membrane Porin
Organism: Flavobacterium rivuli WB 3 3 2 DSM 21788
73 reactions and 3 genes.
The model file names no subsystems; reactions are grouped by the subsystem or pathway that their identifiers have in BiGG, VMH, KEGG or MetaCyc, so a group may be only a fragment of its pathway.

1. 5-Dehydro-D-gluconate transport via diffusion (extracellular to periplasm)
   5-Dehydro-D-gluconate [extracellular space] <-> 5-Dehydro-D-gluconate [periplasm]

2. Acetate transport via diffusion (extracellular to periplasm)
   Acetate [extracellular space] <-> Acetate [periplasm]
   Genes: WP_020212808.1 or WP_020213597.1

3. D-alanyl-D-alanine (DalaDala) transport via diffusion (extracellular to periplasm)
   D-Alanyl-D-alanine [extracellular space] <-> D-Alanyl-D-alanine [periplasm]

4. GlcNAc-anhMurNAc transport via diffusion (extracellular to periplasm)
   N-Acetyl-D-glucosamine(anhydrous)N-Acetylmuramic acid [extracellular space] <-> N-Acetyl-D-glucosamine(anhydrous)N-Acetylmuramic acid [periplasm]

5. L-arabinose transport via diffusion (extracellular to periplasm)
   L-Arabinose [extracellular space] <-> L-Arabinose [periplasm]

6. L-asparagine transport via diffusion (extracellular to periplasm)
   L-Asparagine [extracellular space] <-> L-Asparagine [periplasm]

7. Arsenite transport via diffusion (extracellular to periplasm)
   Arsenite [extracellular space] <-> Arsenite [periplasm]

8. Butyrate transport via diffusion (extracellular to periplasm)
   Butyrate (n-C4:0) [extracellular space] <-> Butyrate (n-C4:0) [periplasm]
   Genes: WP_020212808.1 or WP_020213597.1

9. Calcium (Ca+2) transport via diffusion (extracellular to periplasm), EC 3.6.3.8
   Calcium [extracellular space] <-> Calcium [periplasm]
   Genes: WP_020212808.1 or WP_020213597.1

10. Cadmium (Cd+2) transport via diffusion (extracellular to periplasm)
   Cadmium [extracellular space] <-> Cadmium [periplasm]
   Genes: WP_020212808.1 or WP_020213597.1

11. Cellobiose transport transport via diffusion extracellular to periplasm
   Cellobiose [extracellular space] <-> Cellobiose [periplasm]
   Genes: WP_020212887.1

12. Cellobiose transport via permease
   Cellobiose [periplasm] -> Cellobiose [cytosol]

13. Chloride (Cl-1) transport via diffusion (extracellular to periplasm)
   Chloride [extracellular space] <-> Chloride [periplasm]
   Genes: WP_020212808.1 or WP_020213597.1

14. CO2 transport via diffusion (extracellular to periplasm)
   CO2 [extracellular space] <-> CO2 [periplasm]
   Genes: WP_020212808.1 or WP_020213597.1

15. Cobalt (Co+2) transport via diffusion (extracellular to periplasm)
   Co2+ [extracellular space] <-> Co2+ [periplasm]
   Genes: WP_020212808.1 or WP_020213597.1

16. Copper (Cu+2) transport via diffusion (extracellular to periplasm)
   Cu2+ [extracellular space] <-> Cu2+ [periplasm]
   Genes: WP_020212808.1 or WP_020213597.1

17. D-Alanine transport via diffusion (extracellular to periplasm)
   D-Alanine [extracellular space] <-> D-Alanine [periplasm]

18. D-arabinose transport via diffusion (extracellular to periplasm)
   D Arabinose [extracellular space] <-> D Arabinose [periplasm]
   Genes: WP_020212887.1

19. Deoxyguanosine transport via diffusion (extracellular to periplasm)
   Deoxyguanosine [extracellular space] <-> Deoxyguanosine [periplasm]

20. Deoxyinosine transport via diffusion (extracellular to periplasm)
   Deoxyinosine [extracellular space] <-> Deoxyinosine [periplasm]

21. Ethanol transport via diffusion (extracellular to periplasm)
   Ethanol [extracellular space] <-> Ethanol [periplasm]
   Genes: WP_020212808.1 or WP_020213597.1

22. Iron (II) transport via diffusion (extracellular to periplasm)
   Fe2+ [extracellular space] <-> Fe2+ [periplasm]
   Genes: WP_020212808.1 or WP_020213597.1

23. Iron (III) transport via diffusion (extracellular to periplasm)
   Fe3+ [extracellular space] <-> Fe3+ [periplasm]
   Genes: WP_020212808.1 or WP_020213597.1

24. Formate transport via diffusion (extracellular to periplasm)
   Formate [extracellular space] <-> Formate [periplasm]
   Genes: WP_020212808.1 or WP_020213597.1

25. D-fructose transport via diffusion (extracellular to periplasm)
   D-Fructose [extracellular space] <-> D-Fructose [periplasm]

26. L-fucose transport via diffusion (extracellular to periplasm)
   L-Fucose [extracellular space] <-> L-Fucose [periplasm]

27. Fumarate transport via diffusion (extracellular to periplasm)
   Fumarate [extracellular space] <-> Fumarate [periplasm]

28. Glycero-3-phosphoethanolamine transport via diffusion (extracellular to periplasm)
   Sn-Glycero-3-phosphoethanolamine [extracellular space] <-> Sn-Glycero-3-phosphoethanolamine [periplasm]

29. D-galactose transport via diffusion (extracellular to periplasm)
   D-Galactose [extracellular space] <-> D-Galactose [periplasm]

30. D-galacturonate transport via diffusion (extracellular to periplasm)
   D-Galacturonate [extracellular space] <-> D-Galacturonate [periplasm]
   Genes: WP_020212808.1 or WP_020213597.1

31. D-glucuronat transport via diffusion (extracellular to periplasm)
   D-Glucuronate [extracellular space] <-> D-Glucuronate [periplasm]
   Genes: WP_020212808.1 or WP_020213597.1

32. L-glutamine transport via diffusion (extracellular to periplasm)
   L-Glutamine [extracellular space] <-> L-Glutamine [periplasm]

33. Glycerol transport via diffusion (extracellular to periplasm)
   Glycerol [extracellular space] <-> Glycerol [periplasm]
   Genes: WP_020212808.1 or WP_020213597.1

34. Guanosine transport via diffusion (extracellular to periplasm)
   Guanosine [extracellular space] <-> Guanosine [periplasm]

35. Glutathione transport via diffusion (extracellular to periplasm)
   Reduced glutathione [extracellular space] <-> Reduced glutathione [periplasm]

36. H2O transport via diffusion (extracellular to periplasm)
   H2O [extracellular space] <-> H2O [periplasm]
   Genes: WP_020212808.1 or WP_020213597.1 (can also be spontaneous)

37. Hydrogen transport via diffusion (extracellular to periplasm)
   H2 [extracellular space] <-> H2 [periplasm]
   Genes: WP_020212808.1 or WP_020213597.1

38. Proton transport via diffusion (extracellular to periplasm)
   H+ [extracellular space] <-> H+ [periplasm]
   Genes: WP_020212808.1 or WP_020213597.1

39. Hypoxanthine transport via diffusion (extracellular to periplasm)
   Hypoxanthine [extracellular space] <-> Hypoxanthine [periplasm]
   Genes: WP_020212808.1 or WP_020213597.1

40. L-idonate transport via diffusion (extracellular to periplasm)
   L-Idonate [extracellular space] <-> L-Idonate [periplasm]

41. L-isoleucine transport via diffusion (extracellular to periplasm)
   L-Isoleucine [extracellular space] <-> L-Isoleucine [periplasm]
   Genes: WP_020212808.1 or WP_020213597.1

42. Inositol transport via diffusion (extracellular to periplasm)
   Myo-Inositol [extracellular space] <-> Myo-Inositol [periplasm]

43. Potassium transport via diffusion (extracellular to periplasm)
   Potassium [extracellular space] <-> Potassium [periplasm]
   Genes: WP_020212808.1 or WP_020213597.1

44. L-alanyl-L-glutamate transport via diffusion (extracellular to periplasm)
   L-alanine-L-glutamate [extracellular space] <-> L-alanine-L-glutamate [periplasm]

45. L-leucine transport via diffusion (extracellular to periplasm)
   L-Leucine [extracellular space] <-> L-Leucine [periplasm]
   Genes: WP_020212808.1 or WP_020213597.1

46. L-Lyxose transport via diffusion (extracellular to periplasm)
   L-Lyxose [extracellular space] <-> L-Lyxose [periplasm]

47. Malate transport via diffusion (extracellular to periplasm)
   L-Malate [extracellular space] <-> L-Malate [periplasm]

48. Methanol transport via diffusion (extracellular to periplasm)
   Methanol [extracellular space] <-> Methanol [periplasm]
   Genes: WP_020212808.1 or WP_020213597.1

49. L-methionine transport via diffusion (extracellular to periplasm)
   L-Methionine [extracellular space] <-> L-Methionine [periplasm]

50. Magnesium (Mg+2) transport via diffusion (extracellular to periplasm)
   Magnesium [extracellular space] <-> Magnesium [periplasm]
   Genes: WP_020212808.1 or WP_020213597.1

51. Manganese (Mn+2) transport via diffusion (extracellular to periplasm)
   Mn2+ [extracellular space] <-> Mn2+ [periplasm]
   Genes: WP_020212808.1 or WP_020213597.1

52. Molybdate transport via diffusion (extracellular to periplasm)
   Molybdate [extracellular space] <-> Molybdate [periplasm]
   Genes: WP_020212808.1 or WP_020213597.1

53. Sodium transport via diffusion (extracellular to periplasm)
   Sodium [extracellular space] <-> Sodium [periplasm]
   Genes: WP_020212808.1 or WP_020213597.1

54. Ammonia transport via diffusion (extracellular to periplasm)
   Ammonium [extracellular space] <-> Ammonium [periplasm]
   Genes: WP_020212808.1 or WP_020213597.1 (can also be spontaneous)

55. Nickel transport via diffusion (extracellular to periplasm)
   Nickel [extracellular space] <-> Nickel [periplasm]
   Genes: WP_020212808.1 or WP_020213597.1

56. NMN transport via diffusion (extracellular to periplasm)
   NMN [extracellular space] <-> NMN [periplasm]

57. Nitrite transport via diffusion (extracellular to periplasm)
   Nitrite [extracellular space] <-> Nitrite [periplasm]
   Genes: WP_020212808.1 or WP_020213597.1

58. Nitrate transport via diffusion (extracellular to periplasm)
   Nitrate [extracellular space] <-> Nitrate [periplasm]
   Genes: WP_020212808.1 or WP_020213597.1

59. Oxaloacetate transport via diffusion extracellular to periplasm, EC 5.3.2.2
   Oxaloacetate [extracellular space] <-> Oxaloacetate [periplasm]

60. Orotate transport via diffusion (extracellular to periplasm)
   Orotate [extracellular space] <-> Orotate [periplasm]

61. Phosphate transport via diffusion (extracellular to periplasm)
   Phosphate [extracellular space] <-> Phosphate [periplasm]
   Genes: WP_020212808.1 or WP_020213597.1

62. Propionate transport via diffusion
   Propionate (n-C3:0) [extracellular space] <-> Propionate (n-C3:0) [periplasm]
   Genes: WP_020212808.1 or WP_020213597.1

63. L-Prolinylglycine transport via diffusion (extracellular to periplasm)
   L-Prolinylglycine [extracellular space] <-> L-Prolinylglycine [periplasm]

64. Pyruvate transport via diffusion (extracellular to periplasm)
   Pyruvate [extracellular space] <-> Pyruvate [periplasm]
   Genes: WP_020212808.1 or WP_020213597.1

65. Raffinose transport transport via diffusion extracellular to periplasm
   Raffinose [extracellular space] <-> Raffinose [periplasm]
   Genes: WP_020212887.1

66. L-rhamnose transport via diffusion (extracellular to periplasm)
   L-Rhamnose [extracellular space] <-> L-Rhamnose [periplasm]

67. Shikimate transport via diffusion (extracellular to periplasm)
   Shikimate [extracellular space] <-> Shikimate [periplasm]

68. Sulfate transport via diffusion (extracellular to periplasm)
   Sulfate [extracellular space] <-> Sulfate [periplasm]
   Genes: WP_020212808.1 or WP_020213597.1

69. D-tartrate transport via diffusion (extracellular to periplasm)
   D-tartrate [extracellular space] <-> D-tartrate [periplasm]

70. Taurine transport via diffusion (extracellular to periplasm)
   Taurine [extracellular space] <-> Taurine [periplasm]
   Genes: WP_020212808.1 or WP_020213597.1

71. L-valine transport via diffusion (extracellular to periplasm)
   L-Valine [extracellular space] <-> L-Valine [periplasm]
   Genes: WP_020212808.1 or WP_020213597.1

72. D-xylose transport via diffusion (extracellular to periplasm)
   D-Xylose [extracellular space] <-> D-Xylose [periplasm]

73. Zinc (Zn+2) transport via diffusion (extracellular to periplasm)
   Zinc [extracellular space] <-> Zinc [periplasm]
   Genes: WP_020212808.1 or WP_020213597.1

Genes: WP_020212808.1, WP_020213597.1, WP_020212887.1